Pathway: Cysteine and methionine metabolism - Mycoplasma feriruminatoris
KEGG pathway mfer00270
Organism: Mycoplasma feriruminatoris (Prokaryotes > Bacteria > Mycoplasmatota > Mycoplasma)
Projected from a reference pathway through KEGG orthologs, so not all of it need apply to this organism.
Class: Metabolism > Amino acid metabolism

Methionine degradation (module M00035, partly present):
1) L-Methionine => S-Adenosyl-L-methionine. Orthophosphate + Diphosphate + S-Adenosyl-L-methionine <=> ATP + L-Methionine + H2O (R00177, EC 2.5.1.6). Catalysed by S-adenosylmethionine synthetase: metK (D500_00476).
2) S-Adenosyl-L-methionine => S-Adenosyl-L-homocysteine. S-Adenosyl-L-methionine + DNA cytosine <=> S-Adenosyl-L-homocysteine + 5-Methylcytosine in DNA (R04858, EC 2.1.1.37). Catalysed by DNA (cytosine-5)-methyltransferase 1: D500_00089, dcm (D500_00796).
3) S-Adenosyl-L-homocysteine => L-Homocysteine. Reaction R00192. No gene is listed for this step.
4) L-Serine + L-Homocysteine => L-Cystathionine. Reaction R01290. No gene is listed for this step.

Further reactions:
5'-Methylthioadenosine => 5-Methylthio-D-ribose. 5'-Methylthioadenosine + H2O <=> Adenine + 5-Methylthio-D-ribose (R01401, EC 3.2.2.9). Catalysed by adenosylhomocysteine nucleosidase: mtnN (D500_00527).
L-Cystathionine => L-Homocysteine. L-Cystathionine + H2O <=> L-Homocysteine + Ammonia + Pyruvate (R01286, EC 4.4.1.13). Catalysed by cysteine-S-conjugate beta-lyase: D500_00171.
S-Adenosyl-L-homocysteine => S-Ribosyl-L-homocysteine. S-Adenosyl-L-homocysteine + H2O <=> S-Ribosyl-L-homocysteine + Adenine (R00194, EC 3.2.2.9). Catalysed by adenosylhomocysteine nucleosidase: mtnN.
L-Cysteine <=> Pyruvate. L-Cysteine + H2O <=> Hydrogen sulfide + Pyruvate + Ammonia (R00782, EC 4.4.1.13). Catalysed by cysteine-S-conjugate beta-lyase: D500_00171.
Mercaptopyruvate => 3-Mercaptolactate. 3-Mercaptolactate + NAD+ <=> Mercaptopyruvate + NADH + H+ (R03104, EC 1.1.1.27). Catalysed by L-lactate dehydrogenase: D500_00427.
L-Cystine => Thiocysteine. L-Cystine + H2O <=> Pyruvate + Ammonia + Thiocysteine (R02408, EC 4.4.1.13). Catalysed by cysteine-S-conjugate beta-lyase: D500_00171.
